# Phytohormone action > cytokinin > conjugation and degradation > UDP-dependent glycosyl transferase

Organism: Eragrostis curvula
Source: MapMan bin assignment (PLAZA 5.0)

Genes assigned to this bin (2):
- EJB05_56722
- EJB05_10711

Identifier: 11.4.3.1
Parent bin: Phytohormone action > cytokinin > conjugation and degradation
